L-alanine degradation II (to D-lactate) in Penicillium fuscoglaucum
Subsystem of Pfuscoglaucum (Penicillium-GEMs), a genome-scale metabolic model of Penicillium fuscoglaucum. It holds 3 reactions and 3 genes.
The model file names no subsystems; reactions are grouped by the subsystem or pathway that their identifiers have in BiGG, VMH, KEGG or MetaCyc, so a group may be only a fragment of its pathway.

1. no name ENZRXN-13519 (GLUTAMATE-DEHYDROGENASE-RXN)
   H2O + L-glutamate + NAD+ ⇌ NADH + ammonium + 2-oxoglutarate + H+  (CCO-CYTOSOL)
   Genes: PfusFM041S025-1g05041

2. no name ENZRXN-13592 (ALANINE-AMINOTRANSFERASE-RXN)
   L-alanine + 2-oxoglutarate ⇌ L-glutamate + pyruvate  (CCO-CYTOSOL)
   Genes: PfusFM041S015-1g03449

3. no name ENZRXN-261 (DLACTDEHYDROGNAD-RXN)
   H+ + pyruvate + NADH → (R)-lactate + NAD+  (CCO-CYTOSOL)
   Genes: PfusFM041S021-2g04514

Genes: PfusFM041S025-1g05041, PfusFM041S015-1g03449, PfusFM041S021-2g04514